Selenocysteinyl-tRNA(Sec) biosynthesis in Edaphochlamys debaryana

Class: Aminoacyl-tRNA biosynthesis. Proteins placed by automatic annotation (unreviewed entries).

Sub-pathway: selenocysteinyl-tRNA(Sec) from L-seryl-tRNA(Sec) (archaeal/eukaryal route)
Step 2 of 2: O-phospho-L-seryl-tRNA(Sec):L-selenocysteinyl-tRNA synthase (EC 2.9.1.2). Genes: HYH03_014793 (A0A836BRS4)
  O-phospho-L-seryl-tRNA(Sec) + selenophosphate + H2O = L-selenocysteinyl-tRNA(Sec) + 2 phosphate [RHEA:25041]
